Protein translocation > mitochondrion > inner mitochondrion membrane TIM translocation system > component Tim17
Anthoceros agrestis, MapMan bin assignment (PLAZA 5.0)

Identifier: 23.2.3.4
Parent bin: Protein translocation > mitochondrion > inner mitochondrion membrane TIM translocation system

Genes assigned to this bin (1):
- AagrBONN_evm.TU.Sc2ySwM_228.5246
